superpathway of chorismate metabolism in Photobacterium phosphoreum
Subsystem of Photobacterium_phosphoreum_S49_bc44_testmultiplegenomes (TheMEMOLab/SalmonMicrobialGenomeAtlas_SMGA), a genome-scale metabolic model of Photobacterium phosphoreum. It holds 5 reactions and 4 genes.
The model file names no subsystems; reactions are grouped by the subsystem or pathway that their identifiers have in BiGG, VMH, KEGG or MetaCyc, so a group may be only a fragment of its pathway.

1. GTP 7 8 8 9 dihydrolase (R_rxn00299), EC 3.5.4.16
   H2O + GTP → H+ + Formate + 2-Amino-4-hydroxy-6-(erythro-1,2,3-trihydroxypropyl)dihydropteridine triphosphate  (cytosol)
   Genes: Photobacterium_phosphoreum_S49_bc44__testmultiplegenomes.RAST.CDS.354

2. 1 4 dihydroxy 2 naphthoate octaprenyltransferase (R_rxn08333), EC 2.5.1.74
   1,4-Dihydroxy-2-naphthoate + All-trans-Octaprenyl diphosphate → Diphosphate + CO2 + 2-Demethylmenaquinol 8  (cytosol)
   Genes: Photobacterium_phosphoreum_S49_bc44__testmultiplegenomes.RAST.CDS.2133

3. ADOMET DMK METHYLTRANSFER RXNc (R_rxn08130), EC 2.1.1.163
   S-Adenosyl-L-methionine + 2-Demethylmenaquinol 8 ⇌ H+ + S-Adenosyl-L-homocysteine + Menaquinol 8  (cytosol)
   Genes: Photobacterium_phosphoreum_S49_bc44__testmultiplegenomes.RAST.CDS.1829

4. 5 demethylubiquinone 8 methyltransferase (R_rxn08353), EC 2.1.1.64
   S-Adenosyl-L-methionine + 2-Octaprenyl-3-methyl-5-hydroxy-6-methoxy-1,4-benzoquinol ⇌ H+ + S-Adenosyl-L-homocysteine + Ubiquinol-8  (cytosol)
   Genes: Photobacterium_phosphoreum_S49_bc44__testmultiplegenomes.RAST.CDS.743

5. 2 OCTAPRENYL METHOXY BENZOQ METH RXNc (R_rxn09039), EC 2.1.1.201
   S-Adenosyl-L-methionine + 2-Octaprenyl-6-methoxy-1,4-benzoquinol ⇌ H+ + S-Adenosyl-L-homocysteine + 2-Octaprenyl-3-methyl-6-methoxy- 1,4-benzoquinol  (cytosol)
   Genes: Photobacterium_phosphoreum_S49_bc44__testmultiplegenomes.RAST.CDS.1829